A KEGG organism pathway
Organism: Yersinia massiliensis (Prokaryotes > Bacteria > Enterobacteria > Yersinia)
The steps and any description are KEGG's general ones. This genome's genes are matched to them by orthology.

[Reactions]
* L-Tyrosine <=> 3-(4-Hydroxyphenyl)pyruvate. L-Tyrosine + 2-Oxoglutarate <=> 3-(4-Hydroxyphenyl)pyruvate + L-Glutamate (R00734, EC 2.6.1.1, 2.6.1.57, 2.6.1.9). Catalysed by aspartate aminotransferase: DA391_14300; histidinol-phosphate aminotransferase: DA391_07950, DA391_17955; aromatic-amino-acid transaminase: DA391_01620.
* L-Tyrosine <=> Phenol. L-Tyrosine + H2O <=> Phenol + Pyruvate + Ammonia (R00728, EC 4.1.99.2). Catalysed by tyrosine phenol-lyase: DA391_12585.
* Succinate semialdehyde => Succinate. Succinate semialdehyde + NAD+ + H2O <=> Succinate + NADH + H+ (R00713, EC 1.2.1.16). Catalysed by succinate-semialdehyde dehydrogenase / glutarate-semialdehyde dehydrogenase: DA391_01895.
* Succinate semialdehyde => Succinate. Succinate semialdehyde + NADP+ + H2O <=> Succinate + NADPH + H+ (R00714, EC 1.2.1.16, 1.2.1.79). Catalysed by succinate-semialdehyde dehydrogenase / glutarate-semialdehyde dehydrogenase: DA391_01895.
* 3,4-Dihydroxyphenylethyleneglycol <=> 3,4-Dihydroxymandelaldehyde. 3,4-Dihydroxyphenylethyleneglycol + NAD+ <=> 3,4-Dihydroxymandelaldehyde + NADH + H+ (R04880, EC 1.1.1.1). Catalysed by S-(hydroxymethyl)glutathione dehydrogenase / alcohol dehydrogenase: DA391_07650; acetaldehyde dehydrogenase / alcohol dehydrogenase: DA391_10745; alcohol dehydrogenase: fucO (DA391_19160).

This pathway is Tyrosine metabolism - Yersinia massiliensis.
KEGG pathway yma00350
Class: Metabolism > Amino acid metabolism
